Protoheme biosynthesis in Chryseobacterium antibioticum

Class: Porphyrin-containing compound metabolism. Proteins placed by automatic annotation (unreviewed entries).

Sub-pathway: protoheme from protoporphyrin-IX
Step 1 of 1: protoporphyrin ferrochelatase (EC 4.98.1.1); coproporphyrin ferrochelatase (EC 4.99.1.9). Genes: hemH (HHL23_09095, A0A7Y0AMC5), hemH (HHL23_15685, A0A7Y0FSE7)
  heme b + 2 H(+) = protoporphyrin IX + Fe(2+) [RHEA:22584]
  Fe-coproporphyrin III + 2 H(+) = coproporphyrin III + Fe(2+) [RHEA:49572]
